One subsystem of EMBL GEMs Thermaerobacter marianensis DSM 12885, a genome-scale metabolic model of Thermaerobacter marianensis DSM 12885: 3 reactions and 3 genes.
The model file names no subsystems; reactions are grouped by the subsystem or pathway that their identifiers have in BiGG, VMH, KEGG or MetaCyc, so a group may be only a fragment of its pathway.

1. Glycolate oxidase, EC 1.1.3.15
   Glycolate + O2 → Glyoxylate + Hydrogen peroxide  (cytosol)
   Genes: WP_013496169.1

2. Glyoxylate oxidase
   Glyoxylate + H2O + NAD+ → 2 H+ + NADH + Oxalate  (cytosol)
   Genes: WP_042501859.1

3. Glycine oxidase, EC 1.4.3.19, 1.4.3.3
   Glycine + H2O + O2 → Glyoxylate + Hydrogen peroxide + Ammonium  (cytosol)
   Genes: WP_013496258.1

Subsystem: Glyoxylate and dicarboxylate metabolism